Organism: Halanaeroarchaeum sulfurireducens HSR2, genome GCF_001011115.1 (Euryarchaeota); 11 of 15 orthologous groups of one pathway present.

- NuoB, NADH:ubiquinone oxidoreductase 20 kD subunit (chain B) or related Fe-S oxidoreductase (COG0377; EC 7.1.1.2): HLASF_RS05960 (WP_050048445.1, 235 aa)
- NuoD, NADH:ubiquinone oxidoreductase 49 kD subunit (chain D) (COG0649; EC 7.1.1.2): HLASF_RS05955 (WP_050048444.1, 560 aa)
- NuoK, NADH:ubiquinone oxidoreductase subunit 11 or 4L (chain K) (COG0713; EC 7.1.1.2): HLASF_RS05930 (WP_050048439.1, 101 aa)
- NuoA, NADH:ubiquinone oxidoreductase subunit 3 (chain A) (COG0838; EC 7.1.1.2): HLASF_RS05965 (WP_050048446.1, 136 aa)
- NuoJ, NADH:ubiquinone oxidoreductase subunit 6 (chain J) (COG0839; EC 7.1.1.2): HLASF_RS05940 (WP_050048441.1, 85 aa)
- NuoC, NADH:ubiquinone oxidoreductase 27 kD subunit (chain C) (COG0852; EC 7.1.1.2): HLASF_RS05955 (WP_050048444.1, 560 aa)
- NuoH, NADH:ubiquinone oxidoreductase subunit 1 (chain H) (COG1005; EC 7.1.1.2): HLASF_RS05950 (WP_050048443.1, 348 aa)
- NuoN, NADH:ubiquinone oxidoreductase subunit 2 (chain N) (COG1007; EC 7.1.1.2): HLASF_RS05915 (WP_050048436.1, 493 aa)
- NuoM, NADH:ubiquinone oxidoreductase subunit 4 (chain M) (COG1008; EC 7.1.1.2): HLASF_RS05920 (WP_050048437.1, 507 aa)
- NuoL, Membrane H+-translocase/NADH:ubiquinone oxidoreductase subunit 5 (chain L)/Multisubunit Na+/H+ antiporter, MnhA subunit (COG1009; EC 7.1.1.2): HLASF_RS03975 (WP_050048090.1, 776 aa), HLASF_RS05925 (WP_050048438.1, 689 aa)
- NuoI, Formate hydrogenlyase subunit 6/NADH:ubiquinone oxidoreductase 23 kD subunit (chain I) (COG1143; EC 7.1.1.2): HLASF_RS05945 (WP_050048442.1, 153 aa)
Not found in this genome: NuoG (COG1034), NuoF (COG1894), NuoE (COG1905), NDUFA12 (COG3761)

Pathway or system: NADH dehydrogenase.
